One subsystem of EMBL GEMs Francisella halioticida DSM 23729, a genome-scale metabolic model of Francisella halioticida DSM 23729: 36 reactions and 24 genes.
The model file names no subsystems; reactions are grouped by the subsystem or pathway that their identifiers have in BiGG, VMH, KEGG or MetaCyc, so a group may be only a fragment of its pathway.

1. 2 Phosphoglycolate transport inout via proton symport
   H+ [extracellular space] + 2-Phosphoglycolate [extracellular space] <-> 2-Phosphoglycolate [cytosol] + H+ [cytosol]

2. Adenosine transport in via proton symport
   Adenosine [extracellular space] + H+ [extracellular space] -> Adenosine [cytosol] + H+ [cytosol]
   Genes: WP_088773218.1

3. L-arabinose transport via proton symport
   L-Arabinose [extracellular space] + H+ [extracellular space] <-> L-Arabinose [cytosol] + H+ [cytosol]
   Genes: WP_088771982.1 or WP_088772284.1

4. Cytidine transport in via proton symport
   Cytidine [extracellular space] + H+ [extracellular space] -> Cytidine [cytosol] + H+ [cytosol]
   Genes: WP_088773218.1

5. Dodecanoate transport via proton symport
   Dodecanoate (n-C12:0) [periplasm] + H+ [periplasm] -> Dodecanoate (n-C12:0) [cytosol] + H+ [cytosol]

6. Iron (II) transport via ABC system
   ATP [cytosol] + H2O [cytosol] + Fe2+ [extracellular space] -> ADP [cytosol] + Fe2+ [cytosol] + H+ [cytosol] + Phosphate [cytosol]
   Genes: WP_088771652.1

7. D-galactonate transport via proton symport, reversible
   D-Galactonate [extracellular space] + H+ [extracellular space] <-> D-Galactonate [cytosol] + H+ [cytosol]
   Genes: WP_088773068.1

8. D galactose transport in via proton symport
   D-Galactose [extracellular space] + H+ [extracellular space] -> D-Galactose [cytosol] + H+ [cytosol]
   Genes: WP_088771982.1 or WP_088772284.1

9. D-galacturonate transport via proton symport, reversible
   D-Galacturonate [extracellular space] + H+ [extracellular space] <-> D-Galacturonate [cytosol] + H+ [cytosol]
   Genes: WP_088772662.1

10. D-glucuronate transport via proton symport, reversible
   D-Glucuronate [extracellular space] + H+ [extracellular space] <-> D-Glucuronate [cytosol] + H+ [cytosol]
   Genes: WP_088772662.1

11. Na+/glutamate symport
   L-Glutamate [extracellular space] + Sodium [extracellular space] -> L-Glutamate [cytosol] + Sodium [cytosol]
   Genes: WP_088772257.1

12. Glycerol 3 phosphate transport in via proton symport
   Glycerol 3-phosphate [extracellular space] + H+ [extracellular space] -> Glycerol 3-phosphate [cytosol] + H+ [cytosol]
   Genes: WP_088772407.1

13. Glycine betaine transport via proton symport, reversible
   Glycine betaine [extracellular space] + H+ [extracellular space] <-> Glycine betaine [cytosol] + H+ [cytosol]
   Genes: WP_088771812.1

14. Glycerol-3-phosphate : phosphate antiporter
   Phosphate [cytosol] + Glycerol 3-phosphate [extracellular space] -> Glycerol 3-phosphate [cytosol] + Phosphate [extracellular space]
   Genes: WP_088772407.1

15. Glycerol transport via uniport (facilitated diffusion)
   Glycerol [extracellular space] -> Glycerol [cytosol]
   Genes: WP_088771749.1

16. Hexadecanoate transport via proton symport
   H+ [periplasm] + Hexadecanoate (n-C16:0) [periplasm] -> H+ [cytosol] + Hexadecanoate (n-C16:0) [cytosol]
   Genes: WP_088772688.1

17. Inositol transport in via proton symport
   H+ [extracellular space] + Myo-Inositol [extracellular space] <-> H+ [cytosol] + Myo-Inositol [cytosol]
   Genes: WP_088771982.1

18. L lysine transport out via proton antiport reversible
   L-Lysine [cytosol] + H+ [extracellular space] -> H+ [cytosol] + L-Lysine [extracellular space]
   Genes: WP_088772866.1

19. Maltose transport via ABC system, EC 3.6.3.19
   ATP [cytosol] + H2O [cytosol] + Maltose [extracellular space] -> ADP [cytosol] + H+ [cytosol] + Maltose [cytosol] + Phosphate [cytosol]

20. Manganese transport via ABC system, EC 3.6.3.35
   ATP [cytosol] + H2O [cytosol] + Mn2+ [extracellular space] -> ADP [cytosol] + H+ [cytosol] + Mn2+ [cytosol] + Phosphate [cytosol]
   Genes: WP_088771828.1

21. Nickel transport via ABC system, EC 3.6.3.24
   ATP [cytosol] + H2O [cytosol] + Nickel [extracellular space] -> ADP [cytosol] + H+ [cytosol] + Nickel [cytosol] + Phosphate [cytosol]
   Genes: WP_088771567.1 or (WP_088771567.1 and WP_088772871.1)

22. Nitrite transport out via proton antiport
   Nitrite [cytosol] + H+ [extracellular space] -> H+ [cytosol] + Nitrite [extracellular space]

23. Nitrate transport in via proton symport
   Nitrate [cytosol] + H+ [extracellular space] -> H+ [cytosol] + Nitrate [extracellular space]

24. O-antigen unit (O5) translocase
   H+ [periplasm] + Undecaprenyl diphosphate galactose-rhamnose-mannose-abequose-acetyl [cytosol] -> H+ [cytosol] + Undecaprenyl diphosphate galactose-rhamnose-mannose-abequose-acetyl [periplasm]

25. O-antigen unit (O5) translocase
   Undecaprenyl diphosphate galactose-rhamnose-mannose-abequose-acetyl [periplasm] -> Undecaprenyl diphosphate galactose-rhamnose-mannose-abequose-acetyl [extracellular space]

26. Octadecanoate transport via proton symport
   H+ [periplasm] + Octadecanoate (n-C18:0) [periplasm] -> H+ [cytosol] + Octadecanoate (n-C18:0) [cytosol]
   Genes: WP_088772220.1

27. Octadecenoate transport via proton symport
   H+ [periplasm] + Octadecenoate (n-C18:1) [periplasm] -> H+ [cytosol] + Octadecenoate (n-C18:1) [cytosol]
   Genes: WP_088772220.1

28. Putrescine transport via ABC system, EC 3.6.3.31
   ATP [cytosol] + H2O [cytosol] + Putrescine [extracellular space] -> ADP [cytosol] + H+ [cytosol] + Phosphate [cytosol] + Putrescine [cytosol]
   Genes: WP_088772115.1 and WP_088772116.1 and WP_088772117.1 and WP_088772221.1

29. L serine reversible transport via proton symport
   H+ [extracellular space] + L-Serine [extracellular space] <-> H+ [cytosol] + L-Serine [cytosol]
   Genes: WP_088772960.1 or WP_088773426.1

30. Sulfate transport in via proton symport
   H+ [extracellular space] + Sulfate [extracellular space] -> H+ [cytosol] + Sulfate [cytosol]
   Genes: WP_088772409.1

31. Sulfur diffusion
   Sulfur [extracellular space] <-> Sulfur [cytosol]
   Genes: none (spontaneous)

32. Thymidine transport in via proton symport
   H+ [extracellular space] + Thymidine [extracellular space] -> H+ [cytosol] + Thymidine [cytosol]
   Genes: WP_088773218.1

33. L threonine reversible transport via proton symport
   H+ [extracellular space] + L-Threonine [extracellular space] <-> H+ [cytosol] + L-Threonine [cytosol]
   Genes: WP_088773426.1

34. Tetradecanoate transport via proton symport
   H+ [extracellular space] + Tetradecanoate (n-C14:0) [extracellular space] -> H+ [cytosol] + Tetradecanoate (n-C14:0) [cytosol]

35. L tyrosine reversible transport via proton symport
   H+ [extracellular space] + L-Tyrosine [extracellular space] <-> H+ [cytosol] + L-Tyrosine [cytosol]
   Genes: WP_088771686.1

36. Zinc transport via ABC system, EC 3.6.3.5
   ATP [cytosol] + H2O [cytosol] + Zinc [extracellular space] -> ADP [cytosol] + H+ [cytosol] + Phosphate [cytosol] + Zinc [cytosol]
   Genes: WP_088771828.1

Subsystem: Transport